Coenzyme A biosynthesis in Halorubrum sodomense

Class: Cofactor biosynthesis. Proteins placed by automatic annotation (unreviewed entries).

Sub-pathway: CoA from (R)-pantothenate
Step 3 of 5: phosphopantothenoylcysteine decarboxylase (EC 4.1.1.36); phosphopantothenate--cysteine ligase (CTP) (EC 6.3.2.5). Genes: coaBC (SAMN04487937_1939, A0A1I6GPK1)
  N-[(R)-4-phosphopantothenoyl]-L-cysteine + H(+) = (R)-4'-phosphopantetheine + CO2 [RHEA:16793]
  (R)-4'-phosphopantothenate + L-cysteine + CTP = N-[(R)-4-phosphopantothenoyl]-L-cysteine + CMP + diphosphate + H(+) [RHEA:19397]
Step 4 of 5: pantetheine-phosphate adenylyltransferase (EC 2.7.7.3). Genes: coaD (SAMN04487937_2098, A0A1I6GVH1)
  (R)-4'-phosphopantetheine + ATP + H(+) = 3'-dephospho-CoA + diphosphate [RHEA:19801]

Not placed at a step:
Member: 3-methyl-2-oxobutanoate hydroxymethyltransferase (EC 2.1.2.11). Genes: panB (SAMN04487937_0344, A0A1I6FKQ2)
  (6R)-5,10-methylene-5,6,7,8-tetrahydrofolate + 3-methyl-2-oxobutanoate + H2O = 2-dehydropantoate + (6S)-5,6,7,8-tetrahydrofolate [RHEA:11824]
Member: aspartate 1-decarboxylase (EC 4.1.1.11). Genes: mfnA (SAMN04487937_1667, A0A1I6G6H2)
  L-aspartate + H(+) = beta-alanine + CO2 [RHEA:19497]
Member: 4-phosphopantoate--beta-alanine ligase (EC 6.3.2.36). Genes: SAMN04487937_1936 (A0A1I6GPT5)
  (R)-4-phosphopantoate + beta-alanine + ATP = (R)-4'-phosphopantothenate + AMP + diphosphate + H(+) [RHEA:27930]
Member: pantoate kinase (EC 2.7.1.169). Genes: SAMN04487937_1569 (A0A1I6G369)
  (R)-pantoate + ATP = (R)-4-phosphopantoate + ADP + H(+) [RHEA:28246]
Member: GTP-dependent dephospho-CoA kinase (EC 2.7.1.237). Genes: SAMN04487937_0429 (A0A1I6FKX4)
  3'-dephospho-CoA + GTP = GDP + CoA + H(+) [RHEA:61156]
Member: 2-dehydropantoate 2-reductase (EC 1.1.1.169). Genes: SAMN04487937_1383 (A0A1I6FYL2)
  (R)-pantoate + NAD(+) = 2-dehydropantoate + NADH + H(+) [RHEA:61292]
  (R)-pantoate + NADP(+) = 2-dehydropantoate + NADPH + H(+) [RHEA:16233]
